Folate metabolism in Veillonella denticariosi JCM 15641
Subsystem of AGORA2 Veillonella denticariosi JCM 15641, a genome-scale metabolic model of Veillonella denticariosi JCM 15641, version 2.01. It holds 21 reactions and 14 genes.

1. 4-amino-4-deoxychorismate synthase (ADCS), EC 2.6.1.85
   chorismate + L-glutamine -> 4-amino-4-deoxychorismate + L-glutamate  (cytosol)
   Genes: VEHSUH05_RS00535

2. dihydrofolate synthase (DHFS), EC 6.3.2.12
   ATP + Dihydropteroate + L-glutamate -> ADP + 7,8-Dihydrofolate + H+ + phosphate  (cytosol)
   Genes: VEHSUH05_RS08650 and VEHSUH05_RS08650

3. dihydrofolate reductase (DHFOR2), EC 1.5.1.3
   7,8-Dihydrofolate + NADP+ <-> Folate + NADPH  (cytosol)
   Genes: VEHSUH05_RS02435

4. Dihydrofolate Reductase (DHFR), EC 1.5.1.3
   7,8-Dihydrofolate + H+ + NADPH <-> NADP+ + 5,6,7,8-Tetrahydrofolate  (cytosol)
   Genes: VEHSUH05_RS02435

5. TetrahydrofolateL-glutamate gamma-ligase (ADP-forming) (FPGS_tm), EC 6.3.2.17
   ATP + L-glutamate + 5,6,7,8-Tetrahydrofolate -> ADP + H+ + phosphate + Tetrahydrofolyl-[Glu](2)  (cytosol)
   Genes: VEHSUH05_RS08650 and VEHSUH05_RS08650

6. Formate-Tetrahydrofolate Ligase (FTHFL), EC 6.3.2.17
   ATP + Formate + 5,6,7,8-Tetrahydrofolate -> 10-Formyltetrahydrofolate + ADP + phosphate  (cytosol)
   Genes: VEHSUH05_RS08850

7. Folylpolyglutamate Synthetase (10Fthf) (FPGS7), EC 6.3.2.17
   10-Formyltetrahydrofolate + ATP + 4 L-glutamate -> 10-formyltetrahydrofolate-[Glu](5) + ADP + 3 H2O + H+ + phosphate  (cytosol)
   Genes: VEHSUH05_RS08650 and VEHSUH05_RS08650

8. Methenyltetrahydrofolate Cyclohydrolase (MTHFC), EC 3.5.4.9
   H2O + 5,10-Methenyltetrahydrofolate <-> 10-Formyltetrahydrofolate + H+  (cytosol)
   Genes: VEHSUH05_RS08850 or (VEHSUH05_RS03125 and VEHSUH05_RS03125)

9. Meso-diaminopimelate D-dehydrogenase (DAPMDH), EC 1.4.1.16
   meso-2,6-Diaminoheptanedioate + H2O + NADP+ <-> H+ + L-2-Amino-6-oxopimelate + NADPH + Ammonium  (cytosol)
   Genes: VEHSUH05_RS01515

10. dihydroneopterin aldolase (DHNPA), EC 4.1.2.25
   Dihydroneopterin -> 2-Amino-4-hydroxy-6-hydroxymethyl-7,8-dihydropteridine + glycolaldehyde  (cytosol)
   Genes: VEHSUH05_RS05180

11. dihydropteroate synthase (DHPS), EC 2.5.1.15
   2-Amino-4-hydroxy-6-hydroxymethyl-7,8-dihydropteridine + 4-Aminobenzoate -> Dihydropteroate + H2O  (cytosol)
   Genes: VEHSUH05_RS05175

12. 2-amino-4-hydroxy-6-hydroxymethyldihydropteridine diphosphokinase (HPPK), EC 2.7.6.3
   2-Amino-4-hydroxy-6-hydroxymethyl-7,8-dihydropteridine + ATP -> 2-Amino-4-hydroxy-6-hydroxymethyl-7,8-dihydropteridine diphosphate + AMP + H+  (cytosol)
   Genes: VEHSUH05_RS05185

13. dihydropteroate synthase (FOLD3), EC 2.5.1.15
   2-Amino-4-hydroxy-6-hydroxymethyl-7,8-dihydropteridine diphosphate + 4-Aminobenzoate -> Dihydropteroate + Diphosphate  (cytosol)
   Genes: VEHSUH05_RS05175

14. Formiminotetrahydrofolate Cyclodeaminase (Ec 4.3.1.4) (FORTHFC), EC 3.2.1.18
   5-Formiminotetrahydrofolate + 2 H+ <-> 5,10-Methenyltetrahydrofolate + Ammonium  (cytosol)
   Genes: VEHSUH05_RS08845

15. Methylenetetrahydrofolate Dehydrogenase (NADP) (MTHFD), EC 1.5.1.5
   5,10-Methylenetetrahydrofolate + NADP+ <-> 5,10-Methenyltetrahydrofolate + NADPH  (cytosol)
   Genes: VEHSUH05_RS03125 and VEHSUH05_RS03125

16. 5-Formethyltetrahydrofolate Cyclo-Ligase (FTHFCL), EC 6.3.3.2
   5-formyltetrahydrofolate(2-) + ATP -> ADP + 5,10-Methenyltetrahydrofolate + phosphate  (cytosol)
   Genes: VEHSUH05_RS02310

17. methylenetetrahydrofolate reductase NADPH2 (METFR), EC 1.5.1.20
   5-Methyltetrahydrofolate + NADP+ <-> 2 H+ + 5,10-Methylenetetrahydrofolate + NADPH  (cytosol)
   Genes: VEHSUH05_RS04695

18. GTP 7, 8-8, 9-Dihydrolase (r0120), EC 3.5.4.16
   GTP + H2O -> Formamidopyrimidine nucleoside triphosphate  (cytosol)
   Genes: VEHSUH05_RS05170 or VEHSUH05_RS08355

19. Formamidopyrimidine Nucleoside Triphosphate 7, 8-8, 9-Dihydrolase (r0775), EC 3.5.4.16
   Formamidopyrimidine nucleoside triphosphate + H2O -> 2,5-Diaminopyrimidine nucleoside triphosphate + Formate + H+  (cytosol)
   Genes: VEHSUH05_RS08355 or VEHSUH05_RS05170

20. GTP 7, 8-8, 9-Dihydrolase (r0777), EC 3.5.4.16
   2,5-Diaminopyrimidine nucleoside triphosphate -> 2,5-Diamino-6-(5-triphosphoryl-3,4-trihydroxy-2-oxopentyl)- amino-4-oxopyrimidine  (cytosol)
   Genes: VEHSUH05_RS08355 or VEHSUH05_RS05170

21. 2-Amino-4-Hydroxy-6- (Erythro-1, 2, 3-Trihydroxypropyl) Dihydropteridine Triphosphate 7, 8-8, 9-Dihydrolase (r0708), EC 3.5.4.16
   7,8-dihydroneopterin 3-triphosphate(4-) + H2O -> 2,5-Diamino-6-(5-triphosphoryl-3,4-trihydroxy-2-oxopentyl)- amino-4-oxopyrimidine  (cytosol)
   Genes: VEHSUH05_RS05170 or VEHSUH05_RS08355